A KEGG organism pathway
Organism: Sphaerotilus sulfidivorans (Prokaryotes > Bacteria > Betaproteobacteria > Sphaerotilus)
Projected from a reference pathway through KEGG orthologs, so not all of it need apply to this organism.

Reaction sequence 1:
1) D-Fructose 6-phosphate <=> D-Mannose 6-phosphate. D-Mannose 6-phosphate <=> D-Fructose 6-phosphate (R00772, EC 5.3.1.8). Catalysed by mannose-1-phosphate guanylyltransferase / mannose-6-phosphate isomerase: EWH46_14215.
2) D-Mannose 6-phosphate <=> D-Mannose 1-phosphate (R01818, EC 5.4.2.8). Catalysed by phosphomannomutase: EWH46_05975.
3) D-Mannose 1-phosphate => GDP-mannose. GTP + D-Mannose 1-phosphate <=> Diphosphate + GDP-mannose (R00885, EC 2.7.7.13). Catalysed by mannose-1-phosphate guanylyltransferase / mannose-6-phosphate isomerase: EWH46_14215.

Reaction sequence 2:
1) GDP-mannose => GDP-4-dehydro-6-deoxy-D-mannose. GDP-mannose <=> GDP-4-dehydro-6-deoxy-D-mannose + H2O (R00888, EC 4.2.1.47). Catalysed by GDPmannose 4,6-dehydratase: gmd (EWH46_12250), gmd (EWH46_14175).
2) GDP-4-dehydro-6-deoxy-D-mannose => GDP-L-fucose. GDP-L-fucose + NADP+ <=> GDP-4-dehydro-6-deoxy-D-mannose + NADPH + H+ (R05692, EC 1.1.1.271). Catalysed by GDP-L-fucose synthase: EWH46_12255, EWH46_14180.

Further reactions:
  D-Fructose => D-Fructose 6-phosphate. ATP + D-Fructose <=> ADP + D-Fructose 6-phosphate (R00760, EC 2.7.1.4). Catalysed by fructokinase: EWH46_08200.
  D-Fructose 6-phosphate => D-Fructose 1,6-bisphosphate. ATP + D-Fructose 6-phosphate <=> ADP + D-Fructose 1,6-bisphosphate (R00756, EC 2.7.1.11). Catalysed by ATP-dependent phosphofructokinase / diphosphate-dependent phosphofructokinase: EWH46_01455.
  D-Fructose 1,6-bisphosphate => D-Fructose 6-phosphate. D-Fructose 1,6-bisphosphate + H2O <=> D-Fructose 6-phosphate + Orthophosphate (R00762, EC 3.1.3.11). Catalysed by fructose-1,6-bisphosphatase I / sedoheptulose-1,7-bisphosphatase: EWH46_15300; fructose-1,6-bisphosphatase I: EWH46_11950.
  D-Fructose 6-phosphate <=> D-Fructose 1,6-bisphosphate. Diphosphate + D-Fructose 6-phosphate <=> Orthophosphate + D-Fructose 1,6-bisphosphate (R00764, EC 2.7.1.90). Catalysed by ATP-dependent phosphofructokinase / diphosphate-dependent phosphofructokinase: EWH46_01455.
  D-Fructose 1,6-bisphosphate <=> D-Glyceraldehyde 3-phosphate. D-Fructose 1,6-bisphosphate <=> Glycerone phosphate + D-Glyceraldehyde 3-phosphate (R01068, EC 4.1.2.13). Catalysed by fructose-bisphosphate aldolase, class II: EWH46_15275, EWH46_16775.
  D-Glyceraldehyde 3-phosphate <=> Glycerone phosphate (R01015, EC 5.3.1.1). Catalysed by triosephosphate isomerase (TIM): EWH46_10895.
  D-Fructose 1-phosphate <=> Glycerone phosphate + D-Glyceraldehyde (R02568, EC 4.1.2.13). Catalysed by fructose-bisphosphate aldolase, class II: EWH46_15275, EWH46_16775.
  D-Mannose => D-Mannose 6-phosphate. Protein N(pi)-phospho-L-histidine + D-Mannose <=> Protein histidine + D-Mannose 6-phosphate (R02630, EC 2.7.1.191). Catalysed by mannose PTS system EIIA component: EWH46_13490.
  alpha-D-Glucose <=> D-Fructose (R00878, EC 5.3.1.5). Catalysed by xylose isomerase: xylA (EWH46_17565).
  D-Allose 6-phosphate <=> D-Allulose 6-phosphate (R09030, EC 5.3.1.6). Catalysed by ribose 5-phosphate isomerase B: EWH46_19620.
  Mannitol <=> D-Fructose. Mannitol + NAD+ <=> D-Fructose + NADH + H+ (R00868, EC 1.1.1.11). Catalysed by D-arabinitol 4-dehydrogenase: EWH46_17285.

The pathway described above: Fructose and mannose metabolism - Sphaerotilus sulfidivorans
KEGG pathway snn00051
Class: Metabolism > Carbohydrate metabolism

Modules complete in this genome:
  GDP-L-Fuc biosynthesis, GDP-Man => GDP-L-Fuc (M01016)
  GDP-Man biosynthesis, Fru-6P => GDP-Man (M01000)
